Hydrolases: acting on carbon-phosphorus bonds (EC 3.11) in the metabolic network seed_Seed208964_1 of Pseudomonas aeruginosa (strain ATCC 15692 / DSM 22644 / CIP 104116 / JCM 14847 / LMG 12228 / 1C / PRS 101 / PAO1)

- 2-Phosphonoacetaldehyde phosphonohydrolase (rxn00537): phosphonoacetaldehyde + H2O => H(+) + acetaldehyde + phosphate [cytoplasm]. Genes: peg.1312. EC 3.11.1.1
